Isopentenyl diphosphate biosynthesis via mevalonate pathway in Stylophora pistillata

Class: Isoprenoid biosynthesis. Proteins placed by automatic annotation (unreviewed entries).

Sub-pathway: isopentenyl diphosphate from (R)-mevalonate
Step 1 of 3: mevalonate kinase (EC 2.7.1.36). Genes: MVK (AWC38_SpisGene7899, A0A2B4SEE6)
  (R)-mevalonate + ATP = (R)-5-phosphomevalonate + ADP + H(+) [RHEA:17065]
